Pinene, camphor and geraniol degradation - Chromobacterium rhizoryzae
KEGG pathway crz00907
Organism: Chromobacterium rhizoryzae (Prokaryotes > Bacteria > Betaproteobacteria > Chromobacterium)
The steps and any description are KEGG's general ones. This genome's genes are matched to them by orthology.
Class: Metabolism > Metabolism of terpenoids and polyketides

Reactions
3-Hydroxy-3-(4-methylpent-3-en-1-yl)glutaryl-CoA => 7-Methyl-3-oxo-6-octenoyl-CoA. 3-Hydroxy-3-(4-methylpent-3-en-1-yl)glutaryl-CoA <=> 7-Methyl-3-oxo-6-octenoyl-CoA + Acetate (R08090, EC 4.1.3.4). Catalysed by hydroxymethylglutaryl-CoA lyase: D1345_15865.
7-Methyl-3-oxo-6-octenoyl-CoA => 5-Methylhex-4-enoyl-CoA. 7-Methyl-3-oxo-6-octenoyl-CoA + CoA <=> 5-Methylhex-4-enoyl-CoA + Acetyl-CoA (R08091, EC 2.3.1.16). Catalysed by acetyl-CoA acyltransferase: D1345_11810.
(2E)-5-Methylhexa-2,4-dienoyl-CoA => 3-Hydroxy-5-methylhex-4-enoyl-CoA. (2E)-5-Methylhexa-2,4-dienoyl-CoA + H2O <=> 3-Hydroxy-5-methylhex-4-enoyl-CoA (R08093, EC 4.2.1.17). Catalysed by enoyl-CoA hydratase: D1345_20080.
5-Methyl-3-oxo-4-hexenoyl-CoA => 3-Methylcrotonyl-CoA. 5-Methyl-3-oxo-4-hexenoyl-CoA + CoA <=> 3-Methylcrotonyl-CoA + Acetyl-CoA (R08095, EC 2.3.1.16). Catalysed by acetyl-CoA acyltransferase: D1345_11810.
cis-2-Methyl-5-isopropylhexa-2,5-dienoyl-CoA => 3-Hydroxy-2,6-dimethyl-5-methylene-heptanoyl-CoA. cis-2-Methyl-5-isopropylhexa-2,5-dienoyl-CoA + H2O <=> 3-Hydroxy-2,6-dimethyl-5-methylene-heptanoyl-CoA (R06411, EC 4.2.1.17). Catalysed by enoyl-CoA hydratase: D1345_20080.
trans-2-Methyl-5-isopropylhexa-2,5-dienoyl-CoA => 3-Hydroxy-2,6-dimethyl-5-methylene-heptanoyl-CoA. trans-2-Methyl-5-isopropylhexa-2,5-dienoyl-CoA + H2O <=> 3-Hydroxy-2,6-dimethyl-5-methylene-heptanoyl-CoA (R06412, EC 4.2.1.17). Catalysed by enoyl-CoA hydratase: D1345_20080.
